A KEGG organism pathway
Organism: Pempheris klunzingeri (Eukaryotes > Animals > Fishes > other Teleostei)
The steps and any description are KEGG's general ones. This genome's genes are matched to them by orthology.
Only part of this genome's gene assignments is listed here.

Genes
- fut8b (139218090): glycoprotein 6-alpha-L-fucosyltransferase [K00717; EC 2.4.1.68]
- b3gnt2a (139199306): N-acetyllactosaminide beta-1,3-N-acetylglucosaminyltransferase [K00741; EC 2.4.1.149]
- 139207591: N-acetyllactosaminide beta-1,3-N-acetylglucosaminyltransferase [K00741; EC 2.4.1.149]
- b3gnt2b (139211097): N-acetyllactosaminide beta-1,3-N-acetylglucosaminyltransferase [K00741; EC 2.4.1.149]
- 139219202: N-acetyllactosaminide beta-1,3-N-acetylglucosaminyltransferase [K00741; EC 2.4.1.149]
- st3gal3b (139213787): N-acetyllactosaminide alpha-2,3-sialyltransferase (sialyltransferase 6) [K00781; EC 2.4.3.6]
- 139201887: carbohydrate sulfotransferase 1 isoform X1 [K01022; EC 2.8.2.21]
- st3gal2 (139201295): beta-galactoside alpha-2,3-sialyltransferase (sialyltransferase 4B) [K03368; EC 2.4.3.2, 2.4.3.4]
- chst2b (139221118): carbohydrate 6-sulfotransferase 2 [K04745; EC 2.8.2.-]
- b4galt1l (139206936): beta-1,4-galactosyltransferase 1 [K07966; EC 2.4.1.22, 2.4.1.90, 2.4.1.38, 2.4.1.-]
- 139221051: beta-1,4-galactosyltransferase 1 [K07966; EC 2.4.1.22, 2.4.1.90, 2.4.1.38, 2.4.1.-]
- b4galt2 (139214328): beta-1,4-galactosyltransferase 2 [K07967; EC 2.4.1.22, 2.4.1.90, 2.4.1.38, 2.4.1.-]
- 139204668: beta-1,4-galactosyltransferase 3 [K07968; EC 2.4.1.90, 2.4.1.38, 2.4.1.-]
- b4galt3 (139209849): beta-1,4-galactosyltransferase 3 [K07968; EC 2.4.1.90, 2.4.1.38, 2.4.1.-]
- b4galt4 (139212821): beta-1,4-galactosyltransferase 4 [K07969; EC 2.4.1.90, 2.4.1.275, 2.4.1.-]
- b3gnt7 (139203110): beta-1,3-N-acetylglucosaminyltransferase 7 [K09664; EC 2.4.1.-]
- b3gnt7l (139210123): beta-1,3-N-acetylglucosaminyltransferase 7 [K09664; EC 2.4.1.-]
- chst6 (139201918): carbohydrate 6-sulfotransferase 6 [K09671; EC 2.8.2.-]

This pathway is Glycosaminoglycan biosynthesis - keratan sulfate - Pempheris klunzingeri.
KEGG pathway pklu00533
Class: Metabolism > Glycan biosynthesis and metabolism
